Organism: Oryza meridionalis
Source: PlantRegMap
Method: promoter scan with the factor's binding motif, no further support

Genes with the motif in their promoter (965):
CYN, LTP1, MLO, NCRNA_1087, NCRNA_1103, NCRNA_1129, NCRNA_116, NCRNA_122, NCRNA_127, NCRNA_1279, NCRNA_1306, NCRNA_1307, NCRNA_1342, NCRNA_1352, NCRNA_143, NCRNA_150, NCRNA_1631, NCRNA_1900, NCRNA_1940, NCRNA_1994, NCRNA_214, NCRNA_243, NCRNA_287, NCRNA_336, NCRNA_356,
NCRNA_451, NCRNA_461, NCRNA_465, NCRNA_467, NCRNA_487, NCRNA_490, NCRNA_492, NCRNA_545, NCRNA_576, NCRNA_59, NCRNA_6657, NCRNA_6696, NCRNA_6774, NCRNA_6951, NCRNA_7015, NCRNA_716, NCRNA_7206, NCRNA_776, NCRNA_854, NCRNA_860, NCRNA_862, NCRNA_879, NCRNA_887, NCRNA_888, NCRNA_890,
NCRNA_904, NCRNA_913, NCRNA_97, OMERI01G00320, OMERI01G00540, OMERI01G00700, OMERI01G00890, OMERI01G01010, OMERI01G01050, OMERI01G01420, OMERI01G01520, OMERI01G01810, OMERI01G01880, OMERI01G02650, OMERI01G02920, OMERI01G03010, OMERI01G03100, OMERI01G03610, OMERI01G04090, OMERI01G04330, OMERI01G04630, OMERI01G04720, OMERI01G05340, OMERI01G05380, OMERI01G05550,
OMERI01G06120, OMERI01G06160, OMERI01G06280, OMERI01G07110, OMERI01G07280, OMERI01G07690, OMERI01G07760, OMERI01G08010, OMERI01G08840, OMERI01G09220, OMERI01G09310, OMERI01G10330, OMERI01G10370, OMERI01G10500, OMERI01G12010, OMERI01G12260, OMERI01G12490, OMERI01G12500, OMERI01G12790, OMERI01G13810, OMERI01G13840, OMERI01G13950, OMERI01G14360, OMERI01G15320, OMERI01G16370,
OMERI01G17050, OMERI01G17170, OMERI01G17570, OMERI01G17880, OMERI01G18360, OMERI01G18830, OMERI01G19410, OMERI01G19490, OMERI01G19790, OMERI01G20030, OMERI01G20080, OMERI01G20210, OMERI01G20390, OMERI01G21820, OMERI01G22320, OMERI01G23100, OMERI01G23690, OMERI01G24100, OMERI01G24940, OMERI01G25950, OMERI01G26240, OMERI01G27670, OMERI01G27760, OMERI01G27930, OMERI01G28080,
OMERI01G28390, OMERI01G29750, OMERI01G31140, OMERI01G31320, OMERI01G31810, OMERI01G34070, OMERI01G34280, OMERI01G34880, OMERI01G36130, OMERI01G36240, OMERI01G37590, OMERI01G38470, OMERI01G38480, OMERI01G38910, OMERI01G39110, OMERI01G39230, OMERI01G39280, OMERI01G39370, OMERI01G39570, OMERI01G39830, OMERI01G40110, OMERI01G40440, OMERI01G41180, OMERI01G41200, OMERI01G41700,
OMERI01G41990, OMERI01G42000, OMERI01G42270, OMERI02G00290, OMERI02G00600, OMERI02G00730, OMERI02G00740, OMERI02G00910, OMERI02G01080, OMERI02G01480, OMERI02G01670, OMERI02G01730, OMERI02G02790, OMERI02G03470, OMERI02G04180, OMERI02G04600, OMERI02G05250, OMERI02G05260, OMERI02G05550, OMERI02G06250, OMERI02G06670, OMERI02G06680, OMERI02G07500, OMERI02G07510, OMERI02G07590,
OMERI02G07950, OMERI02G08000, OMERI02G08780, OMERI02G09280, OMERI02G09290, OMERI02G09390, OMERI02G09880, OMERI02G10060, OMERI02G10070, OMERI02G10310, OMERI02G10320, OMERI02G10800, OMERI02G10830, OMERI02G11240, OMERI02G11630, OMERI02G11770, OMERI02G11980, OMERI02G12900, OMERI02G13080, OMERI02G13640, OMERI02G13920, OMERI02G14390, OMERI02G14820, OMERI02G15310, OMERI02G15330,
OMERI02G15950, OMERI02G16000, OMERI02G16030, OMERI02G16070, OMERI02G16330, OMERI02G16830, OMERI02G17160, OMERI02G18180, OMERI02G18200, OMERI02G18450, OMERI02G18840, OMERI02G18850, OMERI02G19290, OMERI02G19480, OMERI02G19780, OMERI02G19840, OMERI02G20320, OMERI02G21050, OMERI02G21510, OMERI02G21900, OMERI02G22040, OMERI02G22310, OMERI02G22400, OMERI02G22630, OMERI02G23570,
OMERI02G23990, OMERI02G24840, OMERI02G25250, OMERI02G25640, OMERI02G25860, OMERI02G26410, OMERI02G28430, OMERI02G28840, OMERI02G29650, OMERI02G30430, OMERI02G30490, OMERI02G31730, OMERI02G31950, OMERI02G31960, OMERI02G33210, OMERI02G34260, OMERI02G34730, OMERI02G34960, OMERI02G35240, OMERI02G35350, OMERI02G35470, OMERI02G35570, OMERI02G36080, OMERI03G00010, OMERI03G00310,
OMERI03G00480, OMERI03G00730, OMERI03G00830, OMERI03G01160, OMERI03G02450, OMERI03G02810, OMERI03G03100, OMERI03G03120, OMERI03G03690, OMERI03G03700, OMERI03G04340, OMERI03G04530, OMERI03G04640, OMERI03G04970, OMERI03G05290, OMERI03G05930, OMERI03G06390, OMERI03G06670, OMERI03G07460, OMERI03G07660, OMERI03G08770, OMERI03G09460, OMERI03G09470, OMERI03G09750, OMERI03G09910,
OMERI03G10060, OMERI03G11760, OMERI03G12340, OMERI03G12730, OMERI03G13320, OMERI03G13940, OMERI03G14100, OMERI03G14120, OMERI03G14360, OMERI03G14450, OMERI03G14730, OMERI03G15530, OMERI03G15820, OMERI03G16520, OMERI03G16840, OMERI03G17130, OMERI03G17660, OMERI03G17700, OMERI03G17940, OMERI03G18040, OMERI03G18630, OMERI03G18730, OMERI03G18980, OMERI03G19370, OMERI03G19820,
OMERI03G19830, OMERI03G19980, OMERI03G19990, OMERI03G20000, OMERI03G20020, OMERI03G20030, OMERI03G20250, OMERI03G20510, OMERI03G21630, OMERI03G21850, OMERI03G22110, OMERI03G22600, OMERI03G23190, OMERI03G23620, OMERI03G23800, OMERI03G23890, OMERI03G25210, OMERI03G25340, OMERI03G25600, OMERI03G25750, OMERI03G27210, OMERI03G27590, OMERI03G27770, OMERI03G27790, OMERI03G27880,
OMERI03G27910, OMERI03G28650, OMERI03G28810, OMERI03G29350, OMERI03G29380, OMERI03G29420, OMERI03G30940, OMERI03G32140, OMERI03G32490, OMERI03G32980, OMERI03G33090, OMERI03G33510, OMERI03G33630, OMERI03G33780, OMERI03G34350, OMERI03G34480, OMERI03G34680, OMERI03G34930, OMERI03G36220, OMERI03G36240, OMERI03G36270, OMERI03G36340, OMERI03G36500, OMERI03G37010, OMERI03G37070,
OMERI03G37110, OMERI03G37720, OMERI03G37770, OMERI03G37940, OMERI03G38010, OMERI03G38160, OMERI04G00110, OMERI04G00130, OMERI04G00770, OMERI04G00980, OMERI04G01040, OMERI04G01460, OMERI04G01660, OMERI04G01850, OMERI04G01960, OMERI04G02520, OMERI04G02700, OMERI04G03200, OMERI04G03340, OMERI04G03440, OMERI04G03480, OMERI04G03860, OMERI04G04140, OMERI04G04400, OMERI04G04430,
OMERI04G04440, OMERI04G04450, OMERI04G05010, OMERI04G05160, OMERI04G05260, OMERI04G06190, OMERI04G06310, OMERI04G06480, OMERI04G06680, OMERI04G06910, OMERI04G07180, OMERI04G07260, OMERI04G07460, OMERI04G07870, OMERI04G07910, OMERI04G08140, OMERI04G09290, OMERI04G09360, OMERI04G09660, OMERI04G09670, OMERI04G09750, OMERI04G09800, OMERI04G09830, OMERI04G10690, OMERI04G11090,
OMERI04G11110, OMERI04G12330, OMERI04G12360, OMERI04G12430, OMERI04G12950, OMERI04G13380, OMERI04G13590, OMERI04G14060, OMERI04G14610, OMERI04G14730, OMERI04G14760, OMERI04G15390, OMERI04G16230, OMERI04G16470, OMERI04G16800, OMERI04G17070, OMERI04G17570, OMERI04G18350, OMERI04G18530, OMERI04G19200, OMERI04G19340, OMERI04G19970, OMERI04G20350, OMERI04G20400, OMERI04G21700,
OMERI04G21830, OMERI04G22790, OMERI04G23540, OMERI04G23660, OMERI04G24860, OMERI04G24910, OMERI04G25290, OMERI04G25530, OMERI04G25760, OMERI05G00330, OMERI05G00380, OMERI05G00580, OMERI05G00830, OMERI05G01040, OMERI05G01060, OMERI05G01070, OMERI05G01150, OMERI05G01390, OMERI05G01470, OMERI05G01670, OMERI05G02150, OMERI05G02610, OMERI05G02670, OMERI05G02780, OMERI05G02790,
OMERI05G02810, OMERI05G03340, OMERI05G03440, OMERI05G03980, OMERI05G04380, OMERI05G04740, OMERI05G04940, OMERI05G05030, OMERI05G05250, OMERI05G05260, OMERI05G05850, OMERI05G05980, OMERI05G06220, OMERI05G06260, OMERI05G06360, OMERI05G06590, OMERI05G07790, OMERI05G07810, OMERI05G08020, OMERI05G08120, OMERI05G08390, OMERI05G08510, OMERI05G08960, OMERI05G08970, OMERI05G09070,
OMERI05G09360, OMERI05G09370, OMERI05G09500, OMERI05G09570, OMERI05G09710, OMERI05G10510, OMERI05G10720, OMERI05G10790, OMERI05G11120, OMERI05G11350, OMERI05G12480, OMERI05G12510, OMERI05G12550, OMERI05G12640, OMERI05G14190, OMERI05G14650, OMERI05G14750, OMERI05G14950, OMERI05G15070, OMERI05G15190, OMERI05G15230, OMERI05G15390, OMERI05G15980, OMERI05G16090, OMERI05G16180,
OMERI05G17420, OMERI05G19100, OMERI05G19270, OMERI05G19370, OMERI05G19580, OMERI05G19610, OMERI05G21670, OMERI05G21740, OMERI05G22170, OMERI05G22350, OMERI05G22630, OMERI05G23770, OMERI05G23790, OMERI05G24090, OMERI06G00030, OMERI06G00170, OMERI06G00530, OMERI06G00550, OMERI06G00830, OMERI06G00850, OMERI06G00990, OMERI06G01520, OMERI06G01650, OMERI06G02300, OMERI06G04650,
OMERI06G04670, OMERI06G04680, OMERI06G04750, OMERI06G05520, OMERI06G05990, OMERI06G06140, OMERI06G06290, OMERI06G06930, OMERI06G06960, OMERI06G07270, OMERI06G07750, OMERI06G07780, OMERI06G08420, OMERI06G08780, OMERI06G09700, OMERI06G09950, OMERI06G10070, OMERI06G10280, OMERI06G10980, OMERI06G11260, OMERI06G11350, OMERI06G11820, OMERI06G12330, OMERI06G12630, OMERI06G12910,
OMERI06G13550, OMERI06G13900, OMERI06G14100, OMERI06G14120, OMERI06G14900, OMERI06G15390, OMERI06G15940, OMERI06G16500, OMERI06G17100, OMERI06G17280, OMERI06G17810, OMERI06G17820, OMERI06G17880, OMERI06G17930, OMERI06G18120, OMERI06G18260, OMERI06G18330, OMERI06G18530, OMERI06G19160, OMERI06G19280, OMERI06G19400, OMERI06G19500, OMERI06G19720, OMERI06G20050, OMERI06G20070,
OMERI06G20200, OMERI06G20350, OMERI06G20650, OMERI06G21960, OMERI06G22050, OMERI06G22400, OMERI06G22430, OMERI06G22810, OMERI06G22900, OMERI06G23490, OMERI06G23870, OMERI06G23980, OMERI06G24700, OMERI06G24800, OMERI06G25370, OMERI06G25570, OMERI06G25640, OMERI06G25720, OMERI06G25770, OMERI06G26040, OMERI06G26420, OMERI06G26580, OMERI06G26590, OMERI06G26990, OMERI06G27840,
OMERI06G28020, OMERI06G28130, OMERI06G28140, OMERI06G28160, OMERI07G00340, OMERI07G00730, OMERI07G00930, OMERI07G01110, OMERI07G01420, OMERI07G01770, OMERI07G01820, OMERI07G01840, OMERI07G02310, OMERI07G02670, OMERI07G02810, OMERI07G03050, OMERI07G03150, OMERI07G03610, OMERI07G03810, OMERI07G04130, OMERI07G04480, OMERI07G04500, OMERI07G04640, OMERI07G05040, OMERI07G05180,
OMERI07G05700, OMERI07G05920, OMERI07G05930, OMERI07G06480, OMERI07G06700, OMERI07G06740, OMERI07G07460, OMERI07G07520, OMERI07G07610, OMERI07G07620, OMERI07G07680, OMERI07G08470, OMERI07G08910, OMERI07G09210, OMERI07G09510, OMERI07G09930, OMERI07G10630, OMERI07G10710, OMERI07G10840, OMERI07G11680, OMERI07G11840, OMERI07G12340, OMERI07G12720, OMERI07G12800, OMERI07G13110,
OMERI07G13280, OMERI07G13300, OMERI07G13470, OMERI07G15990, OMERI07G16410, OMERI07G16600, OMERI07G17050, OMERI07G17560, OMERI07G17610, OMERI07G18210, OMERI07G18390, OMERI07G19430, OMERI07G19450, OMERI07G19480, OMERI07G19850, OMERI07G20550, OMERI07G20700, OMERI07G20920, OMERI07G21040, OMERI07G21120, OMERI07G21430, OMERI07G21690, OMERI07G21750, OMERI07G21830, OMERI07G22530,
OMERI07G22570, OMERI07G23010, OMERI07G23140, OMERI07G23410, OMERI07G23600, OMERI07G23700, OMERI08G00160, OMERI08G00220, OMERI08G00300, OMERI08G00570, OMERI08G00720, OMERI08G00920, OMERI08G01120, OMERI08G01190, OMERI08G01340, OMERI08G01520, OMERI08G01790, OMERI08G02720, OMERI08G02800, OMERI08G03210, OMERI08G03350, OMERI08G03360, OMERI08G03800, OMERI08G05190, OMERI08G05200,
OMERI08G06370, OMERI08G06410, OMERI08G06590, OMERI08G06760, OMERI08G07200, OMERI08G07440, OMERI08G07590, OMERI08G07780, OMERI08G07940, OMERI08G08080, OMERI08G08290, OMERI08G08870, OMERI08G09900, OMERI08G10570, OMERI08G12560, OMERI08G12780, OMERI08G13020, OMERI08G13080, OMERI08G13200, OMERI08G13330, OMERI08G13380, OMERI08G13420, OMERI08G13610, OMERI08G13970, OMERI08G14170,
OMERI08G14560, OMERI08G14790, OMERI08G14950, OMERI08G15040, OMERI08G15300, OMERI08G15480, OMERI08G16600, OMERI08G16680, OMERI08G17120, OMERI08G17200, OMERI08G17350, OMERI08G17370, OMERI08G17480, OMERI08G17700, OMERI08G17740, OMERI08G17770, OMERI08G18200, OMERI08G18320, OMERI09G00310, OMERI09G00610, OMERI09G00640, OMERI09G00650, OMERI09G00660, OMERI09G01360, OMERI09G02310,
OMERI09G03590, OMERI09G04600, OMERI09G05650, OMERI09G06070, OMERI09G06940, OMERI09G07290, OMERI09G07870, OMERI09G08220, OMERI09G08480, OMERI09G08540, OMERI09G08850, OMERI09G10890, OMERI09G10980, OMERI09G11280, OMERI09G11520, OMERI09G12280, OMERI09G12340, OMERI09G13670, OMERI09G14060, OMERI09G14070, OMERI09G14840, OMERI09G14970, OMERI09G15100, OMERI10G00320, OMERI10G00690,
OMERI10G01190, OMERI10G01270, OMERI10G02530, OMERI10G02550, OMERI10G02750, OMERI10G02760, OMERI10G02950, OMERI10G03040, OMERI10G03260, OMERI10G03850, OMERI10G04050, OMERI10G05160, OMERI10G05280, OMERI10G05610, OMERI10G05670, OMERI10G05880, OMERI10G06050, OMERI10G06330, OMERI10G06440, OMERI10G06550, OMERI10G06600, OMERI10G07100, OMERI10G08070, OMERI10G09130, OMERI10G09370,
OMERI10G09380, OMERI10G09400, OMERI10G10090, OMERI10G10330, OMERI10G10470, OMERI10G10480, OMERI10G10860, OMERI10G12680, OMERI10G12920, OMERI10G13150, OMERI10G13370, OMERI10G13410, OMERI10G13570, OMERI10G13790, OMERI10G14360, OMERI10G14780, OMERI10G14980, OMERI10G15020, OMERI11G00570, OMERI11G00590, OMERI11G00860, OMERI11G01010, OMERI11G01510, OMERI11G01720, OMERI11G01840,
OMERI11G02030, OMERI11G02050, OMERI11G02310, OMERI11G02450, OMERI11G02560, OMERI11G03580, OMERI11G03870, OMERI11G04080, OMERI11G04630, OMERI11G04920, OMERI11G04930, OMERI11G04950, OMERI11G05080, OMERI11G05820, OMERI11G06080, OMERI11G06760, OMERI11G06880, OMERI11G06890, OMERI11G06950, OMERI11G07090, OMERI11G07440, OMERI11G07470, OMERI11G07690, OMERI11G08200, OMERI11G08250,
OMERI11G08630, OMERI11G08680, OMERI11G09170, OMERI11G09290, OMERI11G09370, OMERI11G09630, OMERI11G10490, OMERI11G10540, OMERI11G10580, OMERI11G10630, OMERI11G10910, OMERI11G10930, OMERI11G11030, OMERI11G11090, OMERI11G11430, OMERI11G11600, OMERI11G11860, OMERI11G13240, OMERI11G13620, OMERI11G13810, OMERI11G13830, OMERI11G13880, OMERI11G15110, OMERI11G15800, OMERI11G16370,
OMERI11G17030, OMERI11G17060, OMERI11G17390, OMERI11G17420, OMERI11G17530, OMERI11G17820, OMERI11G18090, OMERI11G18220, OMERI11G18420, OMERI11G18470, OMERI11G18480, OMERI11G18650, OMERI11G18730, OMERI11G18800, OMERI11G18840, OMERI11G19050, OMERI11G19400, OMERI12G00060, OMERI12G00090, OMERI12G00110, OMERI12G00190, OMERI12G00200, OMERI12G00410, OMERI12G01120, OMERI12G01440,
OMERI12G01850, OMERI12G01870, OMERI12G02090, OMERI12G02120, OMERI12G02280, OMERI12G02760, OMERI12G03250, OMERI12G03590, OMERI12G03910, OMERI12G04070, OMERI12G04130, OMERI12G04650, OMERI12G06010, OMERI12G06120, OMERI12G06190, OMERI12G06350, OMERI12G07230, OMERI12G07530, OMERI12G07590, OMERI12G07620, OMERI12G07830, OMERI12G07880, OMERI12G08790, OMERI12G08900, OMERI12G09070,
OMERI12G09120, OMERI12G09400, OMERI12G09560, OMERI12G09660, OMERI12G09710, OMERI12G09810, OMERI12G09960, OMERI12G10700, OMERI12G11000, OMERI12G11670, OMERI12G12910, OMERI12G13010, OMERI12G13050, OMERI12G13060, OMERI12G13150, OMERI12G13160, OMERI12G13500, OMERI12G13710, OMERI12G14000, OMERI12G14220, OMERI12G14490, OMERI12G14680, OMERI12G14860, OMERI12G14880, TRNA_105,
TRNA_172, TRNA_239, TRNA_271, TRNA_272, TRNA_369, TRNA_402, TRNA_414, TRNA_427, TRNA_46, TRNA_463, TRNA_466, TRNA_483, TRNA_495, TRNA_508, TRNA_89

Regulon: OMERI03G36600 targets
